Cysteine biosynthesis in Jatrophihabitans telluris N237

Genome GCF_023516435.1 (Actinomycetota); 5 of 8 orthologous groups present.

- CysN, Sulfate adenylyltransferase large subunit (COG2895; EC 2.7.7.4): M6D93_RS12945 (WP_249769683.1, 414 aa)
  sulfate + ATP + H(+) = adenosine 5'-phosphosulfate + diphosphate
- CysC, Adenylylsulfate kinase (COG0529; EC 2.7.1.25): M6D93_RS12955 (WP_249769685.1, 187 aa)
  adenosine 5'-phosphosulfate + ATP = 3'-phosphoadenylyl sulfate + ADP + H(+)
- CysH, Phosphoadenylyl sulfate (PAPS) reductase (COG0175; EC 1.8.4.8): M6D93_RS12950 (WP_249769684.1, 308 aa), M6D93_RS12970 (WP_249769688.1, 234 aa)
  [thioredoxin]-disulfide + sulfite + adenosine 3',5'-bisphosphate + 2 H(+) = [thioredoxin]-dithiol + 3'-phosphoadenylyl sulfate
- CysI, Sulfite reductase beta subunit (hemoprotein) (COG0155; EC 1.8.1.2): M6D93_RS12960 (WP_249769686.1, 554 aa)
  hydrogen sulfide + 3 NADP(+) + 3 H2O = sulfite + 3 NADPH + 4 H(+)
- CysK, Cysteine synthase (COG0031; EC 2.5.1.47): M6D93_RS05415 (WP_249773341.1, 458 aa), M6D93_RS06195 (WP_249773491.1, 323 aa), M6D93_RS07885 (WP_249773810.1, 368 aa)
  O-acetyl-L-serine + hydrogen sulfide = L-cysteine + acetate
Not found in this genome: MET3 (COG2046), CysJ (COG0369), CysE (COG1045)
